ABC transporters - Paracoccus fistulariae
KEGG pathway pfis02010
Organism: Paracoccus fistulariae (Prokaryotes > Bacteria > Alphaproteobacteria > Paracoccus)
Projected from a reference pathway through KEGG orthologs, so not all of it need apply to this organism.
Only part of this genome's gene assignments is listed here.
Class: Environmental Information Processing > Membrane transport

Interactions and regulation (reference wiring, genes placed by orthology):
- Key: -> activation, -| inhibition, => induced expression, =| repressed expression, --- binding, -+- dissociation, ..> indirect effect, -/- lost interaction, ... state change.
- Sulfate/Thiosulfate is linked to the complex of cysA + cysW + cysT + JHX87_07205 [cysP] (relation type not given)
- Orthophosphate is linked to the complex of JHX87_12955 [pstB] + pstA + pstC + JHX87_12940 [pstS] (relation type not given)
- Orthophosphoric monoester is linked to the complex of JHX87_17295 [phnC] + JHX87_17300 [phnD] (relation type not given)
- Capsular polysaccharide is linked to the complex of JHX87_01215 [kpsM] + JHX87_01205 [kpsT]/JHX87_06295 [kpsT] + JHX87_01210 [kpsE]/JHX87_06300 [kpsE] (relation type not given)
- Spermidine/Putrescine is linked to the complex of JHX87_01940 [potA]/JHX87_12840 [potA] + JHX87_01930 [potB]/JHX87_12850 [potB] + JHX87_01935 [potC]/JHX87_12845 [potC] + JHX87_03955 [potD]/JHX87_12855 [potD] (relation type not given)
- Thiamine is linked to the complex of JHX87_12910 [thiQ] + JHX87_12915 [thiP] + JHX87_12920 [thiB] (relation type not given)
- Fe3+ is linked to the complex of JHX87_04310 [afuC]/JHX87_15790 [afuC] + JHX87_04320 [afuB]/JHX87_15795 [afuB] + JHX87_04235 [afuA]/JHX87_04315 [afuA]/JHX87_15800 [afuA] (relation type not given)
- Molybdate is linked to the complex of modC + modB + modA (relation type not given)
- L-Amino acid is linked to the complex of JHX87_15660 [aapP] + JHX87_15655 [aapM] + JHX87_15650 [aapQ] + JHX87_15645 [aapJ] (relation type not given)
- Lipoprotein is linked to the complex of JHX87_00785 [lolD] + JHX87_00780 [lolC_E_F] (relation type not given)
- S-Methyl-L-cysteine is linked to the complex of JHX87_12135 [yxeO] + JHX87_12140 [yxeN] + JHX87_12145 [yxeM] (relation type not given)
- Lipopolysaccharide is linked to the complex of lptB + lptG + lptF (relation type not given)
- Heme is linked to the complex of ccmA + ccmB + ccsA (relation type not given)
- Maltose/Maltodextrin is linked to JHX87_07640 [malK] group (JHX87_07640 [malK], JHX87_09140 [malK], JHX87_17315 [malK], JHX87_08080 [msmX]) (relation type not given)
- Betaine/Choline/L-Proline is linked to the complex of choV/JHX87_06380 [proV] + choW/JHX87_06385 [proW] + choX/JHX87_06390 [proX] (relation type not given)
- Galactose oligosaccharide/Cyclomaltodextrin/Maltodextrin is linked to JHX87_07640 [malK] group (relation type not given)
- L-Valine/L-Leucine/L-Isoleucine is linked to the complex of JHX87_05455 [livF]/JHX87_05945 [livF]/JHX87_10105 [livF] + JHX87_05450 [livG]/JHX87_05950 [livG]/JHX87_10125 [livG] + JHX87_05470 [livM]/JHX87_05935 [livM]/JHX87_10115 [livM] + JHX87_05465 [livH]/JHX87_05940 [livH]/JHX87_10120 [livH] + JHX87_05445 [livK]/JHX87_05955 [livK]/JHX87_10110 [livK] (relation type not given)
- Melibiose/Raffinose/Isomaltotriose is linked to the complex of JHX87_08080 [msmX] + JHX87_09150 [msmG] + JHX87_09155 [msmF] + JHX87_09160 [msmE] (relation type not given)
- Lactose/L-Arabinose is linked to ugpC (relation type not given)
- Mannitol/D-Sorbitol is linked to the complex of JHX87_07640 [malK] group + JHX87_07645 [smoG] + JHX87_07650 [smoF] + JHX87_07655 [smoE] (relation type not given)
- Sucrose/Maltose/alpha,alpha-Trehalose is linked to JHX87_08080 [msmX] (relation type not given)
- Oligopeptide is linked to the complex of JHX87_03670 [oppF] + oppD + JHX87_03660 [oppC] + oppB + JHX87_03650 [oppA] (relation type not given)
- Dipeptide/Heme/5-Aminolevulinate is linked to the complex of JHX87_02540 [dppF] + JHX87_02545 [dppD] + JHX87_02550 [dppC] + JHX87_02555 [dppB] + JHX87_02560 [dppA] (relation type not given)
- alpha,alpha-Trehalose/Maltose is linked to the complex of JHX87_07640 [malK]/JHX87_09140 [malK]/JHX87_17315 [malK] + JHX87_17320 [thuG] + JHX87_17325 [thuF] + JHX87_17330 [thuE] (relation type not given)
- Cellobiose is linked to JHX87_08080 [msmX] (relation type not given)
- alpha-1,5-L-Arabinobiose/alpha-1,5-L-Arabinotriose/alpha-1,5-L-Arabinotetraose is linked to JHX87_08080 [msmX] (relation type not given)
- Chitobiose is linked to JHX87_08080 [msmX] (relation type not given)
- Fe(III)hydroxamate is linked to the complex of JHX87_06485 [fhuD] + JHX87_06495 [fhuC] (relation type not given)
- D-Glucose/D-Mannose is linked to the complex of JHX87_08080 [msmX] + JHX87_08075 [gtsC] + JHX87_08070 [gtsB] + JHX87_08065 [gtsA] (relation type not given)
- Adenosine/Inosine/Uridine is linked to the complex of JHX87_07775 [bmpA]/JHX87_10095 [bmpA] + JHX87_07795 [nupC]/JHX87_10090 [nupC] + JHX87_07780 [nupA]/JHX87_10080 [nupA] + JHX87_07785 [nupB]/JHX87_10085 [nupB] (relation type not given)
- Zinc cation is linked to the complex of JHX87_04965 [znuC] + JHX87_04960 [znuB] + JHX87_04975 [znuA] (relation type not given)
- Fe2+/Manganese is linked to the complex of JHX87_03695 [sitB] + JHX87_03705 [sitD] + JHX87_03700 [sitC] + JHX87_03690 [sitA] (relation type not given)
- AI-2/D-Ribose/D-Xylose is linked to the complex of JHX87_06840 [rbsA]/JHX87_10150 [rbsA]/JHX87_10280 [rbsA] + JHX87_06835 [rbsC]/JHX87_10160 [rbsC]/JHX87_10275 [rbsC] + JHX87_10155 [rbsB]/JHX87_10285 [rbsB]/JHX87_11040 [rbsB] (relation type not given)
- Biotin is linked to JHX87_06805 [bioY] group (JHX87_06805 [bioY], JHX87_07360 [bioY], JHX87_09275 [bioY], JHX87_16730 [bioY]) (relation type not given)
- D-Fructose is linked to the complex of JHX87_11865 [frcA] + JHX87_11860 [frcC] + JHX87_11855 [frcB] (relation type not given)
- D-Rhamnose is linked to the complex of JHX87_06975 [rhaT] + JHX87_06965 [rhaQ] + JHX87_06970 [rhaP] + rhaS (relation type not given)
- Erythritol is linked to the complex of JHX87_06785 [eryE] + JHX87_06790 [eryF] + JHX87_06795 [eryG] (relation type not given)
- Xylitol is linked to the complex of JHX87_03175 [xltA] + JHX87_03180 [xltB] + JHX87_03185 [xltC] (relation type not given)
- Biotin is linked to JHX87_06805 [bioY] group (relation type not given)
- sn-Glycerol 3-phosphate is linked to the complex of JHX87_16075 [ugpC] + ugpE + ugpA + ugpB (relation type not given)
- Glycerol is linked to the complex of JHX87_16540 [glpS] + JHX87_16525 [glpQ] + JHX87_16530 [glpP] + JHX87_16515 [glpV] + JHX87_16535 [glpT] (relation type not given)

Genes:
- JHX87_05450: ABC transporter ATP-binding protein [K01995]
- JHX87_05950: ABC transporter ATP-binding protein [K01995]
- JHX87_10125: ABC transporter ATP-binding protein [K01995]
- JHX87_05455: ABC transporter ATP-binding protein [K01996]
- JHX87_05945: ABC transporter ATP-binding protein [K01996]
- JHX87_10105: ABC transporter ATP-binding protein [K01996]
- JHX87_05465: branched-chain amino acid ABC transporter permease [K01997]
- JHX87_05940: branched-chain amino acid ABC transporter permease [K01997]
- JHX87_10120: branched-chain amino acid ABC transporter permease [K01997]
- JHX87_05470: branched-chain amino acid ABC transporter permease [K01998]
- JHX87_05935: branched-chain amino acid ABC transporter permease [K01998]
- JHX87_10115: branched-chain amino acid ABC transporter permease [K01998]
- JHX87_05445: ABC transporter substrate-binding protein [K01999]
- JHX87_05955: ABC transporter substrate-binding protein [K01999]
- JHX87_10110: ABC transporter substrate-binding protein [K01999]
- choV (JHX87_01220): choline ABC transporter ATP-binding protein [K02000; EC 7.6.2.9]
- JHX87_06380: glycine betaine/L-proline ABC transporter ATP-binding protein [K02000; EC 7.6.2.9]
- choW (JHX87_01225): choline ABC transporter permease subunit [K02001]
- JHX87_06385: proline/glycine betaine ABC transporter permease [K02001]
- choX (JHX87_01230): choline ABC transporter substrate-binding protein [K02002]
- choX (JHX87_04255): choline ABC transporter substrate-binding protein [K02002]
- JHX87_06390: ABC transporter substrate-binding protein [K02002]
- choX (JHX87_15240): choline ABC transporter substrate-binding protein [K02002]
- JHX87_04310: ABC transporter ATP-binding protein [K02010; EC 7.2.2.7]
- JHX87_15790: ABC transporter ATP-binding protein [K02010; EC 7.2.2.7]
- JHX87_04320: iron ABC transporter permease [K02011]
- JHX87_15795: iron ABC transporter permease [K02011]
- JHX87_04235: extracellular solute-binding protein [K02012]
- JHX87_04315: Fe(3+) ABC transporter substrate-binding protein [K02012]
- JHX87_15800: extracellular solute-binding protein [K02012]
- modC (JHX87_03805): molybdenum ABC transporter ATP-binding protein [K02017; EC 7.3.2.5]
- modB (JHX87_03800): molybdate ABC transporter permease subunit [K02018]
- modA (JHX87_03795): molybdate ABC transporter substrate-binding protein [K02020]
- JHX87_12955: phosphate ABC transporter ATP-binding protein [K02036; EC 7.3.2.1]
- pstC (JHX87_12945): phosphate ABC transporter permease subunit PstC [K02037]
- pstA (JHX87_12950): phosphate ABC transporter permease PstA [K02038]
- JHX87_12940: substrate-binding domain-containing protein [K02040]
- JHX87_17295: ATP-binding cassette domain-containing protein [K02041; EC 7.3.2.2]
- JHX87_17300: putative selenate ABC transporter substrate-binding protein [K02044]
- cysA (JHX87_07210): sulfate ABC transporter ATP-binding protein [K02045; EC 7.3.2.3]
- cysT (JHX87_07200): sulfate ABC transporter permease subunit CysT [K02046]
- cysW (JHX87_07195): sulfate ABC transporter permease subunit CysW [K02047]
- JHX87_07205: sulfate ABC transporter substrate-binding protein [K02048]
- JHX87_12910: ATP-binding cassette domain-containing protein [K02062; EC 7.6.2.15]
- JHX87_12915: thiamine/thiamine pyrophosphate ABC transporter permease ThiP [K02063]
- JHX87_12920: thiamine ABC transporter substrate-binding protein [K02064]
- ccmA (JHX87_07320): heme ABC exporter ATP-binding protein CcmA [K02193; EC 7.6.2.5]
- ccmB (JHX87_07315): heme exporter protein CcmB [K02194]
- ccsA (JHX87_07310): cytochrome c biogenesis protein CcsA [K02195]
- JHX87_06805: biotin transporter BioY [K03523]
- JHX87_07360: biotin transporter BioY [K03523]
- JHX87_09275: biotin transporter BioY [K03523]
- JHX87_16730: biotin transporter BioY [K03523]
- ugpB (JHX87_16090): sn-glycerol-3-phosphate ABC transporter substrate-binding protein UgpB [K05813]
- ugpA (JHX87_16085): sn-glycerol-3-phosphate ABC transporter permease UgpA [K05814]
- ugpE (JHX87_16080): sn-glycerol-3-phosphate ABC transporter permease UgpE [K05815]
- JHX87_16075: sn-glycerol-3-phosphate import ATP-binding protein UgpC [K05816; EC 7.6.2.10]
- rbsD (JHX87_05510): D-ribose pyranase [K06726; EC 5.4.99.62]
- lptB (JHX87_13770): LPS export ABC transporter ATP-binding protein [K06861; EC 7.5.2.5]
- lptF (JHX87_09950): LPS export ABC transporter permease LptF [K07091]
- JHX87_07775: BMP family ABC transporter substrate-binding protein [K07335]
- JHX87_10095: BMP family ABC transporter substrate-binding protein [K07335]
- JHX87_01215: ABC transporter permease [K09688]
- JHX87_01205: ABC transporter ATP-binding protein [K09689; EC 7.6.2.12]
- JHX87_06295: ATP-binding cassette domain-containing protein [K09689; EC 7.6.2.12]
- JHX87_00780: lipoprotein-releasing ABC transporter permease subunit [K09808]
- JHX87_00785: ABC transporter ATP-binding protein [K09810; EC 7.6.2.-]
- JHX87_14325: cell division protein FtsX [K09811]
- JHX87_14320: ATP-binding cassette domain-containing protein [K09812]
- JHX87_04975: zinc ABC transporter substrate-binding protein [K09815]
- JHX87_04960: metal ABC transporter permease [K09816]
- JHX87_04965: metal ABC transporter ATP-binding protein [K09817; EC 7.2.2.20]
- JHX87_15645: amino acid ABC transporter substrate-binding protein [K09969]
- JHX87_15650: ABC transporter permease subunit [K09970]
- JHX87_15655: amino acid ABC transporter permease [K09971]
- JHX87_15660: amino acid ABC transporter ATP-binding protein [K09972; EC 7.4.2.1]
- JHX87_01210: capsule biosynthesis protein [K10107]
- JHX87_06300: capsule biosynthesis protein [K10107]
- JHX87_07640: ABC transporter ATP-binding protein [K10111; EC 7.5.2.-]
- JHX87_09140: ATP-binding cassette domain-containing protein [K10111; EC 7.5.2.-]
- JHX87_17315: ABC transporter ATP-binding protein [K10111; EC 7.5.2.-]
- JHX87_08080: ABC transporter ATP-binding protein [K10112; EC 7.5.2.-]
- JHX87_09160: carbohydrate ABC transporter substrate-binding protein [K10117]
- JHX87_09155: sugar ABC transporter permease [K10118]
- JHX87_09150: carbohydrate ABC transporter permease [K10119]
- ugpC (JHX87_16180): sn-glycerol-3-phosphate ABC transporter ATP-binding protein UgpC [K10191]
- JHX87_07655: sugar ABC transporter substrate-binding protein [K10227]
- JHX87_07650: sugar ABC transporter permease [K10228]
- JHX87_07645: carbohydrate ABC transporter permease [K10229]
- JHX87_17330: ABC transporter substrate-binding protein [K10236]
- JHX87_17325: sugar ABC transporter permease [K10237]
- JHX87_17320: carbohydrate ABC transporter permease [K10238]
- JHX87_10155: substrate-binding domain-containing protein [K10439]
- JHX87_10285: substrate-binding domain-containing protein [K10439]
- JHX87_11040: substrate-binding domain-containing protein [K10439]
- JHX87_06835: ABC transporter permease [K10440]
- JHX87_10160: ABC transporter permease [K10440]
- JHX87_10275: ABC transporter permease [K10440]
- JHX87_06840: sugar ABC transporter ATP-binding protein [K10441; EC 7.5.2.7]
- JHX87_10150: sugar ABC transporter ATP-binding protein [K10441; EC 7.5.2.7]
- JHX87_10280: sugar ABC transporter ATP-binding protein [K10441; EC 7.5.2.7]
- JHX87_07185: sugar-binding protein [K10546]
- JHX87_07175: sugar ABC transporter permease [K10547]
- JHX87_07180: sugar ABC transporter ATP-binding protein [K10548; EC 7.5.2.-]
- JHX87_11855: sugar ABC transporter substrate-binding protein [K10552]
- JHX87_11860: ABC transporter permease [K10553]
- JHX87_11865: sugar ABC transporter ATP-binding protein [K10554]
- rhaS (JHX87_06980): rhamnose ABC transporter substrate-binding protein [K10559]
- JHX87_06970: ABC transporter permease [K10560]
- JHX87_06965: ABC transporter permease [K10561]
- JHX87_06975: sugar ABC transporter ATP-binding protein [K10562; EC 7.5.2.-]
- JHX87_03670: ATP-binding cassette domain-containing protein [K10823]
- JHX87_06495: ATP-binding cassette domain-containing protein [K10829; EC 7.2.2.16]
- JHX87_03955: extracellular solute-binding protein [K11069]
- JHX87_12855: extracellular solute-binding protein [K11069]
- JHX87_01935: ABC transporter permease [K11070]
- JHX87_12845: ABC transporter permease [K11070]
- JHX87_01930: ABC transporter permease [K11071]
- JHX87_12850: ABC transporter permease [K11071]
- JHX87_01940: ABC transporter ATP-binding protein [K11072; EC 7.6.2.11]
- JHX87_12840: ABC transporter ATP-binding protein [K11072; EC 7.6.2.11]
- JHX87_09550: ABC transporter ATP-binding protein [K11085; EC 7.5.2.6]
- JHX87_03690: metal ABC transporter substrate-binding protein [K11604]
- JHX87_03700: metal ABC transporter permease [K11605]
- JHX87_03705: metal ABC transporter permease [K11606]
- JHX87_03695: manganese/iron ABC transporter ATP-binding protein [K11607]
- lptG (JHX87_09955): LPS export ABC transporter permease LptG [K11720]
- JHX87_02560: ABC transporter substrate-binding protein [K12368]
- JHX87_02555: ABC transporter permease subunit [K12369]
- JHX87_02550: ABC transporter permease subunit [K12370]
- JHX87_02545: ABC transporter ATP-binding protein [K12371]
- JHX87_02540: ATP-binding cassette domain-containing protein [K12372]
- JHX87_14235: type I secretion system permease/ATPase [K12536]
- JHX87_15970: ATP-binding cassette domain-containing protein [K12536]
- JHX87_01895: ABC transporter substrate-binding protein [K13893]
- yejB (JHX87_01900): microcin C ABC transporter permease YejB [K13894]
- JHX87_01905: ABC transporter permease [K13895]
- JHX87_01910: ABC transporter ATP-binding protein [K13896]
- JHX87_03650: peptide ABC transporter substrate-binding protein [K15580]
- oppB (JHX87_03655): oligopeptide ABC transporter permease OppB [K15581]
- JHX87_03660: ABC transporter permease subunit [K15582]
- oppD (JHX87_03665): oligopeptide ABC transporter ATP-binding protein OppD [K15583]
- JHX87_12145: amino acid ABC transporter substrate-binding protein [K16961]
- JHX87_12140: amino acid ABC transporter permease [K16962]
- JHX87_12135: amino acid ABC transporter ATP-binding protein [K16963]
- JHX87_06795: D-ribose ABC transporter substrate-binding protein [K17202]
- JHX87_06790: ABC transporter permease [K17203]
- JHX87_06785: sugar ABC transporter ATP-binding protein [K17204]
- JHX87_03185: substrate-binding domain-containing protein [K17205]
- JHX87_03180: ABC transporter permease [K17206]
- JHX87_03175: sugar ABC transporter ATP-binding protein [K17207]
- JHX87_08065: carbohydrate ABC transporter substrate-binding protein [K17315]
- JHX87_08070: sugar ABC transporter permease [K17316]
- JHX87_08075: carbohydrate ABC transporter permease [K17317]
- JHX87_16515: carbohydrate ABC transporter substrate-binding protein [K17321]
- JHX87_16530: sugar ABC transporter permease [K17322]
- JHX87_16525: carbohydrate ABC transporter permease [K17323]
- JHX87_16540: ABC transporter ATP-binding protein [K17324]
- JHX87_16535: ABC transporter ATP-binding protein [K17325]
- JHX87_15335: ABC transporter ATP-binding protein [K18893]
- JHX87_06485: iron-siderophore ABC transporter substrate-binding protein [K23227]
- JHX87_07785: ABC transporter permease [K23535]
- JHX87_10085: ABC transporter permease [K23535]
- JHX87_07795: ABC transporter permease [K23536]
- JHX87_10090: ABC transporter permease [K23536]
- JHX87_07780: ABC transporter ATP-binding protein [K23537]
- JHX87_10080: ABC transporter ATP-binding protein [K23537]
